Exchange and demand reactions in Gordonia bronchialis DSM 43247
Subsystem of EMBL GEMs Gordonia bronchialis DSM 43247, a genome-scale metabolic model of Gordonia bronchialis DSM 43247. It holds 127 reactions.

Boundary reactions, extracellular space, both ways: D-Glucose; H2O; H+; 2-Phosphoglycolate; L-Leucine; Chloride; L-alanine-D-glutamate-meso-2,6-diaminoheptanedioate-D-alanine; 5-Methylthio-D-ribose; L-Arabinose; L Arabinitol; Acetaldehyde; Choline; N-Acetylneuraminate; Phosphate; Acetyl-cystine-bimane; Ammonium; Acetamide; L-Malate; L-Glutamine; L-Serine; L-Threonine; L-Arginine; Allantoin; Cys-Gly; Maltose; N-Acetyl-D-glucosamine(anhydrous)N-Acetylmuramic acid; D Arabinose; Fe3+; L-Lysine; Ornithine; Arsenite; Arsenate; Potassium; L-Proline; Cellobiose; Methanol; Alpha Methyl D glucoside; Beta Methylglucoside; Bimane; R R 2 3 Butanediol; Butanesulfonate; Butanesulfonate; Butyrate (n-C4:0); Benzoate; Calcium; Citrate; Magnesium; Mn2+; Co2+; Zinc; Succinate; CO2; L-Carnitine; Cytosine; Crotonobetaine; Cu2+; O2; L-Glutamate; Cytidine; Diacetyl; Decanoate (n-C10:0); Dodecanoate (n-C12:0); Dihydroxyacetone; D-Lactate; Deoxyribose; Hexadecenoate (n-C16:1); Octadecenoate (n-C18:1); Tetradecanoate (n-C14:0); Ethanolamine; Ethanesulfonate; Ethanesulfonate; Fe2+; Enterochelin; D-Fructose; Fumarate; Reduced glutathione; D-Glucuronate; Glycine betaine; Glycolate; Oxidized glutathione; Hydrogen peroxide; Guanine; Hydrogen sulfide; Protoheme; Hexanesulfonate; 4-Hydroxyphenylacetate; Hypoxanthine; Taurine; Isocitrate; Myo-Inositol; Isethionic acid; Isethionate; L-Lactate; Laminaribiose; Laminarin (n=30 repeat units, beta -1,3 glc); D-Malate; Maltoheptaose; Mannotetraose; L-Methionine; Molybdate; Methanesulfonate; Nitrite; Nitrate; Nitric oxide; Uridine; Undecaprenyl diphosphate galactose-rhamnose-mannose-abequose-acetyl; Octanoate (n-C8:0); (R)-Pantothenate; Propionate (n-C3:0); P-methyltoluene; Sulfate; Urate; Spermidine; D-Ribose; Salmochelin-S4; Sulfur; Sulfoacetate; Sulfoacetate; Thymine; Trehalose; Thiosulfate; Undecaprenyl phosphate; Uracil; Xanthine.

Boundary reactions, cytosol, leaves the system: 4-Hydroxy-benzyl alcohol; Bis-molybdopterin guanine dinucleotide; Siroheme.